# Multi-process regulation > TOR (Target Of Rapamycin) signalling

Organism: Oryza sativa Japonica Group
Source: MapMan bin assignment (MapMan store resource 541)

Multi-process regulation > TOR (Target Of Rapamycin) signalling > TORC complex (3):
LOC4333729 LOC4351289 LOC9266997

Multi-process regulation > TOR (Target Of Rapamycin) signalling > TOR kinase substrates (7):
- LOC4332101 (MA3 DOMAIN-CONTAINING TRANSLATION REGULATORY FACTOR 2)
- LOC4336196 (MA3 DOMAIN-CONTAINING TRANSLATION REGULATORY FACTOR 1)
- LOC4344299 (serine/threonine-protein kinase AtPK2/AtPK19)
- LOC4344544 (MA3 DOMAIN-CONTAINING TRANSLATION REGULATORY FACTOR 1)
- LOC4349739 (PP2A regulatory subunit TAP46-like)
- LOC4351453 (PP2A regulatory subunit TAP46-like)
- LOC_Os03g21620

Multi-process regulation > TOR (Target Of Rapamycin) signalling > protein kinase (YAK1) (2):
LOC4330444, LOC4336893

Identifier: 27.10
Parent bin: Multi-process regulation
Child terms with annotated genes: Multi-process regulation > TOR (Target Of Rapamycin) signalling > TORC complex (3); Multi-process regulation > TOR (Target Of Rapamycin) signalling > TOR kinase substrates (7); Multi-process regulation > TOR (Target Of Rapamycin) signalling > protein kinase (YAK1) (2)
